Urate degradation in Streptomyces cacaoi

Class: Purine metabolism. Proteins placed by automatic annotation (unreviewed entries).

Sub-pathway: (S)-allantoin from urate
Step 1 of 3: factor independent urate hydroxylase (EC 1.7.3.3). Genes: SCA03_67200 (A0A4Y3R9T8)
  urate + O2 + H2O = 5-hydroxyisourate + H2O2 [RHEA:21368]
